Pyrimidine catabolism in Lachnospiraceae nov ERR1022351
Subsystem of AGORA2 Lachnospiraceae nov ERR1022351, a genome-scale metabolic model of Lachnospiraceae nov ERR1022351, version 2.01. It holds 5 reactions and 4 genes.
Reactions are grouped by the subsystem they have in other AGORA2 strains.

reaction | equation | compartment | EC | gene rule | PMID
DCMP Deaminase | dCMP + H2O + H+ ⇌ dUMP + Ammonium | cytoplasm | 3.5.4.12 | ERR1022351.contigs.RAST.CDS.620 | -
Dihydropyrimidinase (5, 6-Dihydrouracil) | 5,6-dihydrouracil + H2O → N-carbamoyl-beta-alaninate + H+ | cytoplasm | 3.5.2.2 | ERR1022351.contigs.RAST.CDS.1790 | -
Dihydropyrimidinase (Dihydrothymine) | 5,6-dihydrothymine + H2O → 3-Ureidoisobutyrate + H+ | cytoplasm | 3.5.2.2 | ERR1022351.contigs.RAST.CDS.1790 | -
DUTP Diphosphatase | dUTP + H2O → dUMP + H+ + Diphosphate | cytoplasm | 3.6.1.-, 3.6.1.23, 3.6.1.9 | ERR1022351.contigs.RAST.CDS.3281 | -
P1,P4-Bis(5-nucleosyl)-tetraphosphate nucleotidohydrolase | H2O + P1,P4-Bis(5-uridyl) tetraphosphate; UppppU ⇌ 2 H+ + UMP + UTP | cytoplasm | 3.6.1.17 | ERR1022351.contigs.RAST.CDS.724 | -